Organism: Gluconacetobacter tumulicola. Proteins placed by automatic annotation (unreviewed entries).

Member: tRNA (guanine(46)-N(7))-methyltransferase (EC 2.1.1.33). Genes: trmB (HLH29_10160, A0A7W4P6M0)
  guanosine(46) in tRNA + S-adenosyl-L-methionine = N(7)-methylguanosine(46) in tRNA + S-adenosyl-L-homocysteine [RHEA:42708]

Pathway: N(7)-methylguanine-tRNA biosynthesis (trna modification) in Gluconacetobacter tumulicola.
